Bacillus subtilis TO-A JPC

Carbohydrate-active enzymes of this genome, by CAZy family (locus or protein name [GenBank protein]).
Taxonomy ID: 1423
Lineage: cellular organisms; Bacteria; Bacillati; Bacillota; Bacilli; Caryophanales; Bacillaceae; Bacillus; group; Bacillus subtilis
Glycoside Hydrolases (GH) in 49 proteins; GlycosylTransferases (GT) in 45 proteins; Polysaccharide Lyases (PL) in 5 proteins; Carbohydrate Esterases (CE) in 9 proteins; Carbohydrate-Binding Modules (CBM) in 27 proteins

GH1
  ABU16_1343 [AKN12419.1]
  ABU16_1591 [AKN12667.1]
  ABU16_0806 [AKN11882.1]
  ABU16_0895 [AKN11971.1]
GH3
  ABU16_1162 [AKN12238.1]
GH4
  ABU16_4057 [AKN15133.1]
  ABU16_1820 [AKN12896.1]
  ABU16_0730 [AKN11806.1]
GH5+CBM3
  ABU16_2893 [AKN13969.1]
GH11
  ABU16_2968 [AKN14044.1]
GH13
  ABU16_4163 [AKN15239.1]
  ABU16_0302 [AKN11378.1]
  ABU16_1782 [AKN12858.1]
  ABU16_1284 [AKN12360.1]
GH13+CBM26
  ABU16_1304 [AKN12380.1]
GH16
  ABU16_0784 [AKN11860.1]
GH18
  ABU16_2427 (fragment) [AKN13503.1]
  ABU16_2428 (fragment) [AKN13504.1]
  ABU16_0246 [AKN11322.1]
GH23
  ABU16_2173 [AKN13249.1]
  ABU16_3002 [AKN14078.1]
GH26
  ABU16_1595 [AKN12671.1]
GH30
  ABU16_2895 [AKN13971.1]
GH32
  ABU16_0673 [AKN11749.1]
  ABU16_0292 [AKN11368.1]
GH32+CBM66
  ABU16_3647 [AKN14723.1]
GH42
  ABU16_0258 [AKN11334.1]
GH43
  ABU16_3901 [AKN14977.1]
  ABU16_0813 [AKN11889.1]
GH43+CBM6
  ABU16_2896 [AKN13972.1]
GH43+CBM91
  ABU16_2829 [AKN13905.1]
GH46
  ABU16_3632 [AKN14708.1]
GH51
  ABU16_3870 [AKN14946.1]
  ABU16_3892 [AKN14968.1]
GH53
  ABU16_0257 [AKN11333.1]
GH65
  ABU16_0303 [AKN11379.1]
GH68
  ABU16_0291 [AKN11367.1]
GH73
  ABU16_0430 [AKN11506.1]
  ABU16_4142 [AKN15218.1]
  ABU16_3689 [AKN14765.1]
GH105
  ABU16_1719 (fragment) [AKN12795.1]
  ABU16_4040 [AKN15116.1]
GH126
  ABU16_1437 [AKN12513.1]
GH171
  ABU16_1161 [AKN12237.1]
GT1
  ABU16_3036 [AKN14112.1]
  ABU16_1578 [AKN12654.1]
  ABU16_2251 [AKN13327.1]
GT2
  ABU16_1730 [AKN12806.1]
  ABU16_3078 [AKN14154.1]
  ABU16_0278 [AKN11354.1]
  ABU16_2327 [AKN13403.1]
  ABU16_2382 [AKN13458.1]
  ABU16_0667 [AKN11743.1]
  ABU16_1440 [AKN12516.1]
  ABU16_0419 [AKN11495.1]
  ABU16_0418 [AKN11494.1]
  ABU16_0273 [AKN11349.1]
  ABU16_0275 [AKN11351.1]
  ABU16_0405 [AKN11481.1]
  ABU16_0658 [AKN11734.1]
  ABU16_1864 [AKN12940.1]
GT4
  ABU16_3428 (fragment) [AKN14504.1]
  ABU16_0404 [AKN11480.1]
  ABU16_0409 [AKN11485.1]
  ABU16_4118 [AKN15194.1]
  ABU16_4121 [AKN15197.1]
  ABU16_0279 [AKN11355.1]
  ABU16_3429 (fragment) [AKN14505.1]
  ABU16_0277 [AKN11353.1]
  ABU16_3164 [AKN14240.1]
  ABU16_0425 [AKN11501.1]
GT5
  ABU16_4125 [AKN15201.1]
GT8
  ABU16_0715 [AKN11791.1]
GT26
  ABU16_0427 [AKN11503.1]
GT28
  ABU16_2378 [AKN13454.1]
  ABU16_2588 (fragment) [AKN13664.1]
  ABU16_3108 [AKN14184.1]
GT35
  ABU16_4124 [AKN15200.1]
GT51
  ABU16_4186 [AKN15262.1]
  ABU16_3150 [AKN14226.1]
  ABU16_2019 [AKN13095.1]
  ABU16_0616 [AKN11692.1]
GT119
  ABU16_0681 [AKN11757.1]
  ABU16_2587 [AKN13663.1]
  ABU16_2548 [AKN13624.1]
GT122
  ABU16_0276 [AKN11352.1]
GTnc
  ABU16_1729 [AKN12805.1]
  ABU16_1731 (fragment) [AKN12807.1]
  ABU16_0652 [AKN11728.1]
PL1
  ABU16_1758 [AKN12834.1]
  ABU16_2948 [AKN14024.1]
PL3
  ABU16_0342 [AKN11418.1]
PL9
  ABU16_0501 [AKN11577.1]
PL11
  ABU16_1720 (fragment) [AKN12796.1]
CE4
  ABU16_1973 [AKN13049.1]
  ABU16_1152 [AKN12228.1]
  ABU16_1800 [AKN12876.1]
  ABU16_2238 [AKN13314.1]
  ABU16_2736 [AKN13812.1]
CE7
  ABU16_1319 [AKN12395.1]
CE9
  ABU16_0348 [AKN11424.1]
CE12
  ABU16_0791 [AKN11867.1]
CE14
  ABU16_3165 [AKN14241.1]
CBM34+GH13
  ABU16_0308 [AKN11384.1]
CBM48+GH13
  ABU16_4128 [AKN15204.1]
CBM50
  ABU16_2318 [AKN13394.1]
  ABU16_3825 [AKN14901.1]
  ABU16_2425 [AKN13501.1]
  ABU16_3683 [AKN14759.1]
  ABU16_3224 [AKN14300.1]
  ABU16_2459 [AKN13535.1]
  ABU16_2305 [AKN13381.1]
  ABU16_3542 [AKN14618.1]
  ABU16_2277 [AKN13353.1]
  ABU16_3795 [AKN14871.1]
  ABU16_2426 [AKN13502.1]
CBM50+CBM50
  ABU16_3011 [AKN14087.1]
CBM50+CBM50+CBM50
  ABU16_1949 [AKN13025.1]
CBM50+CBM50+CBM50+CBM50
  ABU16_3035 [AKN14111.1]
CBM50+CBM50+CBM50+CBM50+CBM50
  ABU16_1944 [AKN13020.1]
CBM50+CBM50+GH18
  ABU16_1577 [AKN12653.1]
  ABU16_1010 [AKN12086.1]
CBM63
  ABU16_2946 [AKN14022.1]
CBM68+CBM48+GH13
  ABU16_4022 [AKN15098.1]